# 2-Oxopent-4-enoate Metabolism (SMP0472930, PW493849)

Organism: Bacteroides massiliensis
Category: Metabolite Pathway / Metabolic
Propagated by homology from SMP0001904

## Description
The pathway starts with trans-cinnamate interacting with a hydrogen ion, an oxygen molecule, and a NADH through a cinnamate dioxygenase resulting in a NAD and a cis-3-(3-Carboxyethenyl)-3,5-cyclohexadiene-1,2-diol which then interact together through a 2,3-dihydroxy-2,3-dihydrophenylpropionate dehydrogenase resulting in the release of a hydrogen ion, an NADH molecule and a 2,3 dihydroxy-trans-cinnamate. The second way by which the 2,3 dihydroxy-trans-cinnamate is acquired is through a 3-hydroxy-trans-cinnamate interacting with a hydrogen ion, a NADH and an oxygen molecule through a 3-(3-hydroxyphenyl)propionate 2-hydroxylase resulting in the release of a NAD molecule, a water molecule and a 2,3-dihydroxy-trans-cinnamate. The compound 2,3 dihydroxy-trans-cinnamate then interacts with an oxygen molecule through a 2,3-dihydroxyphenylpropionate 1,2-dioxygenase resulting in a hydrogen ion and a 2-hydroxy-6-oxonona-2,4,7-triene-1,9-dioate. The latter compound then interacts with a water molecule through a 2-hydroxy-6-oxononatrienedioate hydrolase resulting in a release of a hydrogen ion, a fumarate molecule and (2Z)-2-hydroxypenta-2,4-dienoate. The latter compound reacts spontaneously to isomerize into a 2-oxopent-4-enoate. This compound is then hydrated through a 2-oxopent-4-enoate hydratase resulting in a 4-hydroxy-2-oxopentanoate. This compound then interacts with a 4-hydroxy-2-ketovalerate aldolase resulting in the release of a pyruvate, and an acetaldehyde. The acetaldehyde then interacts with a coenzyme A and a NAD molecule through a acetaldehyde dehydrogenase resulting in a hydrogen ion, a NADH and an acetyl-coa which can be incorporated into the TCA cycle

## Compounds and other labels in the diagram
(2Z)-2-hydroxypenta-2,4-dienoate; 2-Hydroxy-2,4-pentadienoate; 2-Hydroxy-3-(4-hydroxyphenyl)propenoic acid; 2-Hydroxy-6-ketononadienedicarboxylate; 2-Hydroxy-6-ketononatrienedioate; 2-oxopent-4-enoate; 3-(2,3-dihydroxyphenyl)propanoate; 3-(3-Hydroxyphenyl)propanoic acid; 4-hydroxy-2-oxopentanoate; Acetaldehyde; Acetyl-CoA; cis-3-(3-Carboxyethenyl)-3,5-cyclohexadiene-1,2-diol; Coenzyme A; Fumaric acid; Hydrogen Ion; m-Coumaric acid; NAD; NADH; Oxygen; Pyruvic acid; Succinic acid; trans-Cinnamic acid; Water

## Reactions among these elements
1. (2Z)-2-hydroxypenta-2,4-dienoate => 2-oxopent-4-enoate
2. 2-Hydroxy-2,4-pentadienoate => 2-oxopent-4-enoate